Multi-process regulation > Rop-GTPase regulatory system > RopGEF guanine nucleotide exchange factor activities > exchange factor (PRONE)
Sequoiadendron giganteum, MapMan bin assignment (PLAZA 5.0)

Identifier: 27.4.3.1
Parent bin: Multi-process regulation > Rop-GTPase regulatory system > RopGEF guanine nucleotide exchange factor activities

Genes assigned to this bin (3):
- SEGI_20980
- SEGI_04343
- SEGI_28858
